Cell wall biosynthesis in Turicibacter sanguinis ERR1022323
Subsystem of AGORA2 Turicibacter sanguinis ERR1022323, a genome-scale metabolic model of Turicibacter sanguinis ERR1022323, version 2.01. It holds 53 reactions and 44 genes.

1. CDP-glycerol polyglycerophosphate glycerophosphotransferase
   N-Acetyl-beta-D-mannosaminyl-1,4-N-acetyl-D- glucosaminyldiphosphoundecaprenol + 45 CDPglycerol <-> 45 CMP + 45 H+ + Prenol-45n teichoic acid  (cytosol)
   MetaNetX MNXR28650

2. D-alanine-polyphosphoribitol ligase
   45 D-alanine + 45 ATP + Prenol-45n teichoic acid -> 45 AMP + 45 H2O + 45 Diphosphate + Prenol-45n teichoic acid-alanine substituted  (cytosol)
   Genes: unknown gene and (ERR1022323.contigs.RAST.CDS.1940 or ERR1022323.contigs.RAST.CDS.4718) and unknown genes
   MetaNetX MNXR28649

3. Teichoic acid D-alanine substituted export
   Peptidoglycan polymer (n-1 subunits) + Prenol-45n teichoic acid-alanine substituted <-> glycerol teichoic acid (n=45), linked, D-ala substituted + Undecaprenyl phosphate  (cytosol)
   MetaNetX MNXR28654

4. UDP-N-acetylglucosamine:undecaprenylphosphate N-acetylglucosamine -1-phosphate transferase, EC 2.7.8.33
   UDP-N-acetyl-alpha-D-glucosamine(2-) + Undecaprenyl phosphate -> UMP + Undecaprenyl diphospho N-acetyl-glucosamine  (cytosol)
   Genes: ERR1022323.contigs.RAST.CDS.1279 or ERR1022323.contigs.RAST.CDS.1588 or ERR1022323.contigs.RAST.CDS.1891 or ERR1022323.contigs.RAST.CDS.2161 or ERR1022323.contigs.RAST.CDS.6157 or ERR1022323.contigs.RAST.CDS.2877 or ERR1022323.contigs.RAST.CDS.298
   MetaNetX MNXR81467

5. Minor teichoic acid synthesis (n=30)
   H2O + 30 UDP-N-acetyl-D-galactosamine(2-) + 30 UDPglucose <-> minor teichoic acid (acetylgalactosamine glucose phosphate, n=30) + 30 UDP + 30 UMP  (cytosol)
   MetaNetX MNXR84311

6. teichuronic acid n=45 unlinked GalNAc-GlcA repeated
   45 UDP-N-acetyl-D-galactosamine(2-) + 45 UDP-D-glucuronate <-> 45 H+ + teichuronic acid (GlcA + GalNac, 45 repeating unit) + 45 UDP + 45 UMP  (cytosol)
   Genes: ERR1022323.contigs.RAST.CDS.3975 and (ERR1022323.contigs.RAST.CDS.5933 or ERR1022323.contigs.RAST.CDS.712) and unknown genes
   MetaNetX MNXR67395

7. phospho-N-acetylmuramoyl-pentapeptide-transferase (gamma-glutamate), EC 2.7.8.13
   UDP-N-acetylmuramoyl-L-alanyl-gamma-D-glutamyl-L-lysyl-D-alanyl-D-alanine + Undecaprenyl phosphate -> Undecaprenyl-diphospho-N-acetylmuramoyl-L-alanyl-gamma-D-glutamyl-L-lysyl-D-alanyl-D-alanine + UMP  (cytosol)
   Genes: ERR1022323.contigs.RAST.CDS.3443 or ERR1022323.contigs.RAST.CDS.490
   MetaNetX MNXR55822

8. UDP-N-acetylglucosamine-N-acetylmuramyl-(pentapeptide)pyrophosphoryl-undecaprenol N-acetylglucosamine transferase, EC 2.4.1.227
   Undecaprenyl-diphospho-N-acetylmuramoyl-L-alanyl-gamma-D-glutamyl-L-lysyl-D-alanyl-D-alanine + UDP-N-acetyl-alpha-D-glucosamine(2-) -> H+ + Undecaprenyl-diphospho-N-acetylmuramoyl-(N-acetylglucosamine)-L-alanyl-gamma-D-glutamyl-L-lysyl-D-alanyl-D-alanine + UDP  (cytosol)
   Genes: ERR1022323.contigs.RAST.CDS.705 or ERR1022323.contigs.RAST.CDS.3447
   MetaNetX MNXR55984

9. glutamine synthetase (uaaGgla), EC 6.3.1.2
   ATP + Ammonium + Undecaprenyl-diphospho-N-acetylmuramoyl-(N-acetylglucosamine)-L-alanyl-gamma-D-glutamyl-L-lysyl-D-alanyl-D-alanine -> ADP + H+ + phosphate + Undecaprenyl-diphospho-N-acetylmuramoyl-(N-acetylglucosamine)-L-alanyl-D-isoglutaminyl-L-lysyl-D-alanyl-D-alanine  (cytosol)
   Genes: ERR1022323.contigs.RAST.CDS.1510 or ERR1022323.contigs.RAST.CDS.6327
   MetaNetX MNXR83020

10. phospho-N-acetylmuramoyl-pentapeptide-transferase (meso-2,6-diaminopimelate), EC 2.7.8.13
   Undecaprenyl phosphate + UDP-N-acetylmuramoyl-L-alanyl-D-glutamyl-meso-2,6-diaminopimeloyl-D-alanyl-D-alanine -> Undecaprenyl-diphospho-N-acetylmuramoyl-L-alanyl-D-glutamyl-meso-2,6-diaminopimeloyl-D-alanyl-D-alanine + UMP  (cytosol)
   Genes: ERR1022323.contigs.RAST.CDS.3443 or ERR1022323.contigs.RAST.CDS.490
   MetaNetX MNXR4101

11. UDP-N-acetylglucosamine-N-acetylmuramyl-(pentapeptide)pyrophosphoryl-undecaprenol N-acetylglucosamine transferase, EC 2.4.1.227
   UDP-N-acetyl-alpha-D-glucosamine(2-) + Undecaprenyl-diphospho-N-acetylmuramoyl-L-alanyl-D-glutamyl-meso-2,6-diaminopimeloyl-D-alanyl-D-alanine -> H+ + Undecaprenyl-diphospho-N-acetylmuramoyl-(N-acetylglucosamine)-L-ala-D-glu-meso-2,6-diaminopimeloyl-D-ala-D-ala + UDP  (cytosol)
   Genes: ERR1022323.contigs.RAST.CDS.3447 or ERR1022323.contigs.RAST.CDS.705
   MetaNetX MNXR55985

12. glutamine synthetase (uaagmda), EC 6.3.1.2
   ATP + Ammonium + Undecaprenyl-diphospho-N-acetylmuramoyl-(N-acetylglucosamine)-L-ala-D-glu-meso-2,6-diaminopimeloyl-D-ala-D-ala -> ADP + H+ + phosphate + Undecaprenyl-diphospho-N-acetylmuramoyl-(N-acetylglucosamine)-L-alanyl-D-glutaminyl-meso-2,6-diaminopimeloyl-D-alanyl-D-alanine  (cytosol)
   Genes: ERR1022323.contigs.RAST.CDS.1510 or ERR1022323.contigs.RAST.CDS.6327
   MetaNetX MNXR83021

13. Peptidoglycan subunit synthesis
   Peptidoglycan polymer (n-1 subunits) + H+ + Undecaprenyl-diphospho-N-acetylmuramoyl-(N-acetylglucosamine)-L-ala-D-glu-meso-2,6-diaminopimeloyl-D-ala-D-ala -> Peptidoglycan polymer (n subunits) + CO2 + Undecaprenyl diphosphate  (cytosol)
   Genes: ERR1022323.contigs.RAST.CDS.2619 or ERR1022323.contigs.RAST.CDS.4025
   MetaNetX MNXR67415

14. undecaprenyl-diphosphatase, EC 3.6.1.27
   H2O + Undecaprenyl diphosphate -> H+ + phosphate + Undecaprenyl phosphate  (cytosol)
   Genes: ERR1022323.contigs.RAST.CDS.4242 or ERR1022323.contigs.RAST.CDS.4646
   MetaNetX MNXR55989

15. Teichoic acid glucose substituted export
   Peptidoglycan polymer (n-1 subunits) + Prenol-45n teichoic acid-glucose substituted <-> glycerol teichoic acid (n=45), linked, glucose substituted + Undecaprenyl phosphate  (cytosol)
   MetaNetX MNXR28653

16. Teichoic acid unsubstituted export
   Peptidoglycan polymer (n-1 subunits) + Prenol-45n teichoic acid <-> glycerol teichoic acid (n=45), linked, unsubstituted + Undecaprenyl phosphate  (cytosol)
   MetaNetX MNXR28652

17. Polyglycerol-phosphate alpha-glucosyltransferase
   Prenol-45n teichoic acid + 45 UDPglucose <-> 45 H+ + Prenol-45n teichoic acid-glucose substituted + 45 UDP  (cytosol)
   MetaNetX MNXR80491

18. glucosamine-1-phosphate N-acetyltransferase, EC 2.3.1.157
   Acetyl-CoA + D-Glucosamine 1-phosphate -> N-Acetyl-D-glucosamine 1-phosphate + CoA + H+  (cytosol)
   Genes: ERR1022323.contigs.RAST.CDS.1790 and ERR1022323.contigs.RAST.CDS.1790
   MetaNetX MNXR2417

19. glutamine synthetase (uaaAgld), EC 6.3.1.2
   ATP + Ammonium + Undecaprenyl-diphospho-N-acetylmuramoyl-(N-acetylglucosamine)-L-alanyl-D-glutamyl-L-lysyl-D-alanyl-D-alanine -> ADP + H+ + phosphate + Undecaprenyl-diphospho-N-acetylmuramoyl-(N-acetylglucosamine)-L-alanyl-D-glutaminyl-L-lysyl-D-alanyl-D-alanine  (cytosol)
   Genes: ERR1022323.contigs.RAST.CDS.1510 or ERR1022323.contigs.RAST.CDS.6327
   MetaNetX MNXR83019

20. Hexadecanoyl(palmitoyl)-glycerol-3-phosphate O-acyltransferase
   Glycerol 3-phosphate + fa6coa,Iso-C16:0 CoA Isohexadecanoyl-CoA <-> 1-hexadecanoyl-sn-glycerol 3-phosphate + CoA  (cytosol)
   Genes: ERR1022323.contigs.RAST.CDS.6699 and ERR1022323.contigs.RAST.CDS.2149
   MetaNetX MNXR80496

21. isoheptadecanoyl-UDP-glucosyltransferase (monoglucosyl)
   1,2-Diisoheptadecanoyl-sn-glycerol + UDPglucose <-> H+ + Monoglucosyl-1,2 diisoheptadecanoylglycerol + UDP  (cytosol)
   Genes: ERR1022323.contigs.RAST.CDS.3199 or ERR1022323.contigs.RAST.CDS.2952
   MetaNetX MNXR80528

22. isoheptadecanoyl-UDP-glucosyltransferase (diglucosyl)
   Monoglucosyl-1,2 diisoheptadecanoylglycerol + UDPglucose <-> Diglucosyl-1,2 diisoheptadecanoylglycerol + H+ + UDP  (cytosol)
   Genes: ERR1022323.contigs.RAST.CDS.3199 or ERR1022323.contigs.RAST.CDS.2952
   MetaNetX MNXR80519

23. isopentadecanoyl-UDP-glucosyltransferase (monoglucosyl)
   1,2-Diisopentadecanoyl-sn-glycerol + UDPglucose <-> H+ + Monoglucosyl-1,2 diisopentadecanoylglycerol + UDP  (cytosol)
   Genes: ERR1022323.contigs.RAST.CDS.3199 or ERR1022323.contigs.RAST.CDS.2952
   MetaNetX MNXR80531

24. isopentadecanoyl-UDP-glucosyltransferase (diglucosyl)
   Monoglucosyl-1,2 diisopentadecanoylglycerol + UDPglucose <-> Diglucosyl-1,2 diisopentadecanoylglycerol + H+ + UDP  (cytosol)
   Genes: ERR1022323.contigs.RAST.CDS.2952 or ERR1022323.contigs.RAST.CDS.3199
   MetaNetX MNXR80522

25. isotetradecanoyl-UDP-glucosyltransferase (monoglucosyl)
   1,2-Diisotetradecanoyl-sn-glycerol + UDPglucose <-> H+ + Monoglucosyl-1,2 diisotetradecanoylglycerol + UDP  (cytosol)
   Genes: ERR1022323.contigs.RAST.CDS.2952 or ERR1022323.contigs.RAST.CDS.3199
   MetaNetX MNXR80530

26. isotetradecanoyl-UDP-glucosyltransferase (diglucosyl)
   Monoglucosyl-1,2 diisotetradecanoylglycerol + UDPglucose <-> Diglucosyl-1,2 diisotetradecanoylglycerol + H+ + UDP  (cytosol)
   Genes: ERR1022323.contigs.RAST.CDS.3199 or ERR1022323.contigs.RAST.CDS.2952
   MetaNetX MNXR80521

27. isohexadecanoyl-UDP-glucosyltransferase (monoglucosyl)
   1,2-Diisohexadecanoyl-sn-glycerol + UDPglucose <-> H+ + Monoglucosyl-1,2 diisohexadecanoylglycerol + UDP  (cytosol)
   Genes: ERR1022323.contigs.RAST.CDS.3199 or ERR1022323.contigs.RAST.CDS.2952
   MetaNetX MNXR80533

28. isohexadecanoyl-UDP-glucosyltransferase (diglucosyl)
   Monoglucosyl-1,2 diisohexadecanoylglycerol + UDPglucose <-> Diglucosyl-1,2 diisohexadecanoylglycerol + H+ + UDP  (cytosol)
   Genes: ERR1022323.contigs.RAST.CDS.2952 or ERR1022323.contigs.RAST.CDS.3199
   MetaNetX MNXR80524

29. Myristoyl-UDP-glucosyltransferase monoglucosyl
   1,2-Diacyl-sn-glycerol (ditetradecanoyl, n-C14:0) + UDPglucose <-> H+ + Monoglucosyl-1,2 dimyristoylglycerol + UDP  (cytosol)
   Genes: ERR1022323.contigs.RAST.CDS.2952 or ERR1022323.contigs.RAST.CDS.3199
   MetaNetX MNXR80526

30. Myristoyl-UDP-glucosyltransferase diglucosyl
   Monoglucosyl-1,2 dimyristoylglycerol + UDPglucose <-> Diglucosyl-1,2 dimyristoylglycerol + H+ + UDP  (cytosol)
   Genes: ERR1022323.contigs.RAST.CDS.2952 or ERR1022323.contigs.RAST.CDS.3199
   MetaNetX MNXR80517

31. phosphoglucosamine mutase, EC 5.4.2.10
   D-Glucosamine 1-phosphate <-> D-Glucosamine 6-phosphate  (cytosol)
   Genes: ERR1022323.contigs.RAST.CDS.5096 or ERR1022323.contigs.RAST.CDS.2206
   MetaNetX MNXR4183

32. Palmitoyl-UDP-glucosyltransferase monoglucosyl
   1,2-Diacyl-sn-glycerol (dihexadecanoyl, n-C16:0) + UDPglucose <-> H+ + Monoglucosyl-1,2 dipalmitoylglycerol + UDP  (cytosol)
   Genes: ERR1022323.contigs.RAST.CDS.3199 or ERR1022323.contigs.RAST.CDS.2952
   MetaNetX MNXR80525

33. Palmitoyl-UDP-glucosyltransferase diglucosyl
   Monoglucosyl-1,2 dipalmitoylglycerol + UDPglucose <-> Diglucosyl-1,2 dipalmitoylglycerol + H+ + UDP  (cytosol)
   Genes: ERR1022323.contigs.RAST.CDS.3199 or ERR1022323.contigs.RAST.CDS.2952
   MetaNetX MNXR80516

34. Stearoyl-glycerol-3-phosphate O-acyltransferase
   Glycerol 3-phosphate + Stearoyl-CoA (n-C18:0CoA) -> 1-octadecanoyl-sn-glycerol 3-phosphate + CoA  (cytosol)
   Genes: ERR1022323.contigs.RAST.CDS.2149 and ERR1022323.contigs.RAST.CDS.6699
   MetaNetX MNXR92341

35. Stearoyl-UDP-glucosyltransferase monoglucosyl
   1,2-Diacyl-sn-glycerol (dioctadecanoyl, n-C18:0) + UDPglucose -> H+ + Monoglucosyl-1,2 distearoylglycerol + UDP  (cytosol)
   Genes: ERR1022323.contigs.RAST.CDS.2952 or ERR1022323.contigs.RAST.CDS.3199
   MetaNetX MNXR94335

36. Stearoyl-UDP-glucosyltransferase diglucosyl
   Monoglucosyl-1,2 distearoylglycerol + UDPglucose -> Diglucosyl-1,2 distearoylglycerol + H+ + UDP  (cytosol)
   Genes: ERR1022323.contigs.RAST.CDS.3199 or ERR1022323.contigs.RAST.CDS.2952
   MetaNetX MNXR80518

37. Tetradecanoyl-CoA(myristoyl)-glycerol-3-phosphate O-acyltransferase
   Glycerol 3-phosphate + Tetradecanoyl-CoA (n-C14:0CoA) <-> 1-tetradecanoyl-sn-glycerol 3-phosphate + CoA  (cytosol)
   Genes: ERR1022323.contigs.RAST.CDS.2149 and ERR1022323.contigs.RAST.CDS.6699
   MetaNetX MNXR28660

38. DTDP-4-Dehydrorhamnose 3, 5-Epimerase, EC 5.1.3.13
   dTDP-4-dehydro-6-deoxy-alpha-D-glucose(2-) -> dTDP-4-dehydro-6-deoxy-L-mannose(2-)  (cytosol)
   Genes: ERR1022323.contigs.RAST.CDS.1202 or ERR1022323.contigs.RAST.CDS.1977
   MetaNetX MNXR74752

39. myristoyl-lipoteichoic acid synthesis (n=24), linked, N-acetylglucosamine substituted, EC 2.7.8.-
   Myristoyllipoteichoic acid (n=24), linked, unsubstituted + 24 UDP-N-acetyl-alpha-D-glucosamine(2-) <-> 24 H+ + Myristoyllipoteichoic acid (n=24), linked, N-acetyl-D-glucosamine + 24 UDP  (cytosol)
   Genes: ERR1022323.contigs.RAST.CDS.6157 or ERR1022323.contigs.RAST.CDS.2161 or ERR1022323.contigs.RAST.CDS.2877 or ERR1022323.contigs.RAST.CDS.298 or ERR1022323.contigs.RAST.CDS.1279 or ERR1022323.contigs.RAST.CDS.1891 or ERR1022323.contigs.RAST.CDS.1588
   MetaNetX MNXR67455

40. palmitoyl-lipoteichoic acid synthesis (n=24), linked, N-acetylglucosamine substituted, EC 2.7.8.-
   Palmitoyllipoteichoic acid (n=24), linked, unsubstituted + 24 UDP-N-acetyl-alpha-D-glucosamine(2-) <-> 24 H+ + Palmitoyllipoteichoic acid (n=24), linked, N-acetyl-D-glucosamine + 24 UDP  (cytosol)
   Genes: ERR1022323.contigs.RAST.CDS.2161 or ERR1022323.contigs.RAST.CDS.6157 or ERR1022323.contigs.RAST.CDS.2877 or ERR1022323.contigs.RAST.CDS.298 or ERR1022323.contigs.RAST.CDS.1279 or ERR1022323.contigs.RAST.CDS.1588 or ERR1022323.contigs.RAST.CDS.1891
   MetaNetX MNXR67454

41. stearoyl-lipoteichoic acid synthesis (n=24), linked, N-acetylglucosamine substituted, EC 2.7.8.-
   Stearoyllipoteichoic acid (n=24), linked, unsubstituted + 24 UDP-N-acetyl-alpha-D-glucosamine(2-) <-> 24 H+ + Stearoyllipoteichoic acid (n=24), linked, N-acetyl-D-glucosamine + 24 UDP  (cytosol)
   Genes: ERR1022323.contigs.RAST.CDS.1279 or ERR1022323.contigs.RAST.CDS.1891 or ERR1022323.contigs.RAST.CDS.1588 or ERR1022323.contigs.RAST.CDS.6157 or ERR1022323.contigs.RAST.CDS.2161 or ERR1022323.contigs.RAST.CDS.2877 or ERR1022323.contigs.RAST.CDS.298
   MetaNetX MNXR67456

42. anteisopentadecanoyl-lipoteichoic acid synthesis (n=24), linked, N-acetylglucosamine substituted, EC 2.7.8.-
   Anteisopentadecanoyllipoteichoic acid (n=24), linked, unsubstituted + 24 UDP-N-acetyl-alpha-D-glucosamine(2-) <-> Anteisopentadecanoyllipoteichoic acid (n=24), linked, N-acetyl-D-glucosamine + 24 H+ + 24 UDP  (cytosol)
   Genes: ERR1022323.contigs.RAST.CDS.1588 or ERR1022323.contigs.RAST.CDS.1891 or ERR1022323.contigs.RAST.CDS.1279 or ERR1022323.contigs.RAST.CDS.298 or ERR1022323.contigs.RAST.CDS.2877 or ERR1022323.contigs.RAST.CDS.2161 or ERR1022323.contigs.RAST.CDS.6157
   MetaNetX MNXR67461

43. anteisoheptadecanoyl-lipoteichoic acid synthesis (n=24), linked, N-acetylglucosamine substituted, EC 2.7.8.-
   Anteisoheptadecanoyllipoteichoic acid (n=24), linked, unsubstituted + 24 UDP-N-acetyl-alpha-D-glucosamine(2-) <-> Anteisoheptadecanoyllipoteichoic acid (n=24), linked, N-acetyl-D-glucosamine + 24 H+ + 24 UDP  (cytosol)
   Genes: ERR1022323.contigs.RAST.CDS.2877 or ERR1022323.contigs.RAST.CDS.298 or ERR1022323.contigs.RAST.CDS.2161 or ERR1022323.contigs.RAST.CDS.6157 or ERR1022323.contigs.RAST.CDS.1279 or ERR1022323.contigs.RAST.CDS.1891 or ERR1022323.contigs.RAST.CDS.1588
   MetaNetX MNXR67458

44. isotetradecanoyl-lipoteichoic acid synthesis (n=24), linked, N-acetylglucosamine substituted, EC 2.7.8.-
   Isotetradecanoyllipoteichoic acid (n=24), linked, unsubstituted + 24 UDP-N-acetyl-alpha-D-glucosamine(2-) <-> 24 H+ + Isotetradecanoyllipoteichoic acid (n=24), linked, N-acetyl-D-glucosamine + 24 UDP  (cytosol)
   Genes: ERR1022323.contigs.RAST.CDS.1279 or ERR1022323.contigs.RAST.CDS.1588 or ERR1022323.contigs.RAST.CDS.1891 or ERR1022323.contigs.RAST.CDS.2877 or ERR1022323.contigs.RAST.CDS.298 or ERR1022323.contigs.RAST.CDS.6157 or ERR1022323.contigs.RAST.CDS.2161
   MetaNetX MNXR67459

45. isopentadecanoyl-lipoteichoic acid synthesis (n=24), linked, N-acetylglucosamine substituted, EC 2.7.8.-
   Isopentadecanoyllipoteichoic acid (n=24), linked, unsubstituted + 24 UDP-N-acetyl-alpha-D-glucosamine(2-) <-> 24 H+ + Isopentadecanoyllipoteichoic acid (n=24), linked, N-acetyl-D-glucosamine + 24 UDP  (cytosol)
   Genes: ERR1022323.contigs.RAST.CDS.6157 or ERR1022323.contigs.RAST.CDS.2161 or ERR1022323.contigs.RAST.CDS.2877 or ERR1022323.contigs.RAST.CDS.298 or ERR1022323.contigs.RAST.CDS.1279 or ERR1022323.contigs.RAST.CDS.1891 or ERR1022323.contigs.RAST.CDS.1588
   MetaNetX MNXR67460

46. isohexadecanoyl-lipoteichoic acid synthesis (n=24), linked, N-acetylglucosamine substituted, EC 2.7.8.-
   Isohexadecanoyllipoteichoic acid (n=24), linked, unsubstituted + 24 UDP-N-acetyl-alpha-D-glucosamine(2-) <-> 24 H+ + Isohexadecanoyllipoteichoic acid (n=24), linked, N-acetyl-D-glucosamine + 24 UDP  (cytosol)
   Genes: ERR1022323.contigs.RAST.CDS.1279 or ERR1022323.contigs.RAST.CDS.1588 or ERR1022323.contigs.RAST.CDS.1891 or ERR1022323.contigs.RAST.CDS.2161 or ERR1022323.contigs.RAST.CDS.6157 or ERR1022323.contigs.RAST.CDS.2877 or ERR1022323.contigs.RAST.CDS.298
   MetaNetX MNXR67462

47. isoheptadecanoyl-lipoteichoic acid synthesis (n=24), linked, N-acetylglucosamine substituted, EC 2.7.8.-
   Isoheptadecanoyllipoteichoic acid (n=24), linked, unsubstituted + 24 UDP-N-acetyl-alpha-D-glucosamine(2-) <-> 24 H+ + Isoheptadecanoyllipoteichoic acid (n=24), linked, N-acetyl-D-glucosamine + 24 UDP  (cytosol)
   Genes: ERR1022323.contigs.RAST.CDS.298 or ERR1022323.contigs.RAST.CDS.2877 or ERR1022323.contigs.RAST.CDS.2161 or ERR1022323.contigs.RAST.CDS.6157 or ERR1022323.contigs.RAST.CDS.1891 or ERR1022323.contigs.RAST.CDS.1588 or ERR1022323.contigs.RAST.CDS.1279
   MetaNetX MNXR67457

48. UDP-N-acetylenolpyruvoylglucosamine reductase, EC 1.1.1.158
   H+ + NADPH + UDP-N-acetyl-3-O-(1-carboxyvinyl)-D-glucosamine -> NADP+ + UDP-N-acetylmuramate  (cytosol)
   Genes: ERR1022323.contigs.RAST.CDS.364 or ERR1022323.contigs.RAST.CDS.3448
   MetaNetX MNXR55988

49. UDP-N-acetylmuramoyl-L-alanine synthetase, EC 6.3.2.8
   L-alanine + ATP + UDP-N-acetylmuramate -> ADP + H+ + phosphate + UDP-N-acetylmuramoyl-L-alanine  (cytosol)
   Genes: ERR1022323.contigs.RAST.CDS.3868 or ERR1022323.contigs.RAST.CDS.706
   MetaNetX MNXR55986

50. UDP-N-acetylmuramoyl-L-alanyl-D-glutamate synthetase, EC 6.3.2.9
   ATP + D-Glutamate + UDP-N-acetylmuramoyl-L-alanine -> ADP + H+ + phosphate + UDP-N-acetylmuramoyl-L-alanyl-D-glutamate  (cytosol)
   Genes: ERR1022323.contigs.RAST.CDS.489 or ERR1022323.contigs.RAST.CDS.3444
   MetaNetX MNXR5205

51. UDP-N-acetylmuramoyl-L-alanyl-D-glutamyl-meso-2,6-diaminopimelate synthetase, EC 6.3.2.13
   meso-2,6-Diaminoheptanedioate + ATP + UDP-N-acetylmuramoyl-L-alanyl-D-glutamate -> ADP + H+ + phosphate + UDP-N-acetylmuramoyl-L-alanyl-D-gamma-glutamyl-meso-2,6-diaminopimelate  (cytosol)
   Genes: ERR1022323.contigs.RAST.CDS.3482 or ERR1022323.contigs.RAST.CDS.3442 or ERR1022323.contigs.RAST.CDS.491
   MetaNetX MNXR5186

52. UDP-N-acetylmuramoyl-L-alanyl-D-glutamyl-meso-2,6-diaminopimeloyl-D-alanyl-D-alanine synthetase, EC 6.3.2.15
   D-Alanyl-D-alanine + ATP + UDP-N-acetylmuramoyl-L-alanyl-D-gamma-glutamyl-meso-2,6-diaminopimelate -> ADP + H+ + phosphate + UDP-N-acetylmuramoyl-L-alanyl-D-glutamyl-meso-2,6-diaminopimeloyl-D-alanyl-D-alanine  (cytosol)
   MetaNetX MNXR5251

53. Undecaprenyl diphosphate synthase, EC 2.5.1.31
   Farnesyl diphosphate + 8 Isopentenyl diphosphate -> 8 Diphosphate + Undecaprenyl diphosphate  (cytosol)
   Genes: ERR1022323.contigs.RAST.CDS.6012 or ERR1022323.contigs.RAST.CDS.704 or ERR1022323.contigs.RAST.CDS.1405 or ERR1022323.contigs.RAST.CDS.3397
   MetaNetX MNXR55990

Genes: ERR1022323.contigs.RAST.CDS.1279, ERR1022323.contigs.RAST.CDS.1588, ERR1022323.contigs.RAST.CDS.1891, ERR1022323.contigs.RAST.CDS.2161, ERR1022323.contigs.RAST.CDS.6157, ERR1022323.contigs.RAST.CDS.2877, ERR1022323.contigs.RAST.CDS.298, ERR1022323.contigs.RAST.CDS.1940, ERR1022323.contigs.RAST.CDS.4718, ERR1022323.contigs.RAST.CDS.1790, ERR1022323.contigs.RAST.CDS.1510, ERR1022323.contigs.RAST.CDS.6327, ERR1022323.contigs.RAST.CDS.6699, ERR1022323.contigs.RAST.CDS.2149, ERR1022323.contigs.RAST.CDS.3199, ERR1022323.contigs.RAST.CDS.2952, ERR1022323.contigs.RAST.CDS.3443, ERR1022323.contigs.RAST.CDS.490, ERR1022323.contigs.RAST.CDS.2619, ERR1022323.contigs.RAST.CDS.4025, ERR1022323.contigs.RAST.CDS.5096, ERR1022323.contigs.RAST.CDS.2206, ERR1022323.contigs.RAST.CDS.1202, ERR1022323.contigs.RAST.CDS.1977, ERR1022323.contigs.RAST.CDS.3975, ERR1022323.contigs.RAST.CDS.5933, ERR1022323.contigs.RAST.CDS.712, ERR1022323.contigs.RAST.CDS.3482, ERR1022323.contigs.RAST.CDS.3442, ERR1022323.contigs.RAST.CDS.491, ERR1022323.contigs.RAST.CDS.705, ERR1022323.contigs.RAST.CDS.3447, ERR1022323.contigs.RAST.CDS.489, ERR1022323.contigs.RAST.CDS.3444, ERR1022323.contigs.RAST.CDS.3868, ERR1022323.contigs.RAST.CDS.706, ERR1022323.contigs.RAST.CDS.364, ERR1022323.contigs.RAST.CDS.3448, ERR1022323.contigs.RAST.CDS.4242, ERR1022323.contigs.RAST.CDS.4646, ERR1022323.contigs.RAST.CDS.6012, ERR1022323.contigs.RAST.CDS.704, ERR1022323.contigs.RAST.CDS.1405, ERR1022323.contigs.RAST.CDS.3397